# Cagra.11216s0002 targets

Organism: Capsella grandiflora
Source: PlantRegMap
Method: promoter scan with the factor's binding motif, no further support

Genes with the motif in their promoter (175):
Cagra.25917s0016 Cagra.16006s0001 Cagra.0248s0023 Cagra.1013s0065 Cagra.9785s0003 Cagra.0629s0020 Cagra.0257s0002 Cagra.1714s0008 Cagra.2622s0021 Cagra.2793s0007 Cagra.0570s0037 Cagra.1757s0011 Cagra.3434s0007 Cagra.0897s0032 Cagra.0568s0054 Cagra.5950s0004 Cagra.7720s0001 Cagra.9757s0011 Cagra.20730s0001 Cagra.2197s0009 Cagra.0542s0009 Cagra.1671s0195 Cagra.1246s0002 Cagra.2516s0021 Cagra.0664s0060
Cagra.0712s0020 Cagra.2438s0031 Cagra.16459s0001 Cagra.23907s0004 Cagra.2622s0037 Cagra.1111s0004 Cagra.6845s0070 Cagra.0154s0022 Cagra.6594s0003 Cagra.6571s0005 Cagra.3366s0011 Cagra.0568s0146 Cagra.1873s0002 Cagra.4222s0004 Cagra.1361s0038 Cagra.0914s0002 Cagra.9490s0006 Cagra.3519s0026 Cagra.1511s0009 Cagra.6539s0003 Cagra.1642s0072 Cagra.0751s0004 Cagra.0701s0014 Cagra.0380s0030 Cagra.2600s0002
Cagra.0434s0049 Cagra.1148s0010 Cagra.4222s0006 Cagra.5393s0001 Cagra.0202s0014 Cagra.4909s0003 Cagra.1317s0017 Cagra.0380s0052 Cagra.1636s0005 Cagra.4003s0005 Cagra.0568s0118 Cagra.2622s0020 Cagra.14288s0001 Cagra.0410s0002 Cagra.1078s0004 Cagra.1136s0009 Cagra.1671s0348 Cagra.1629s0074 Cagra.3691s0003 Cagra.8632s0015 Cagra.1696s0008 Cagra.1194s0036 Cagra.2662s0006 Cagra.0434s0048 Cagra.13574s0002
Cagra.6942s0031 Cagra.3954s0013 Cagra.2481s0011 Cagra.1725s0038 Cagra.0050s0122 Cagra.0110s0006 Cagra.12206s0002 Cagra.1981s0003 Cagra.4354s0013 Cagra.2460s0025 Cagra.0495s0052 Cagra.0946s0008 Cagra.2300s0001 Cagra.0569s0020 Cagra.3706s0029 Cagra.1390s0001 Cagra.18107s0001 Cagra.22320s0001 Cagra.2468s0002 Cagra.0084s0081 Cagra.0334s0021 Cagra.1957s0004 Cagra.1085s0086 Cagra.6845s0071 Cagra.4878s0006
Cagra.8436s0003 Cagra.5641s0061 Cagra.1383s0077 Cagra.0096s0004 Cagra.0570s0020 Cagra.8005s0005 Cagra.0096s0047 Cagra.1696s0047 Cagra.0796s0030 Cagra.0568s0228 Cagra.3648s0002 Cagra.1670s0024 Cagra.1383s0056 Cagra.0993s0031 Cagra.3641s0010 Cagra.0537s0023 Cagra.0277s0005 Cagra.1632s0016 Cagra.2438s0030 Cagra.2920s0004 Cagra.2179s0040 Cagra.0147s0017 Cagra.0596s0045 Cagra.2261s0004 Cagra.1561s0013
Cagra.2848s0034 Cagra.2350s0004 Cagra.1043s0036 Cagra.0596s0028 Cagra.14503s0001 Cagra.5306s0001 Cagra.1981s0011 Cagra.2236s0030 Cagra.0417s0006 Cagra.0228s0063 Cagra.6849s0003 Cagra.3651s0011 Cagra.0050s0079 Cagra.1626s0053 Cagra.1671s0104 Cagra.3517s0007 Cagra.1336s0014 Cagra.1688s0001 Cagra.1157s0013 Cagra.0154s0037 Cagra.1120s0004 Cagra.1744s0009 Cagra.0402s0033 Cagra.1629s0054 Cagra.10917s0001
Cagra.1671s0254 Cagra.1517s0006 Cagra.1475s0005 Cagra.8248s0004 Cagra.3517s0054 Cagra.1508s0080 Cagra.17175s0001 Cagra.2641s0021 Cagra.0248s0121 Cagra.4909s0038 Cagra.20869s0001 Cagra.0690s0040 Cagra.3834s0016 Cagra.0964s0002 Cagra.2428s0002 Cagra.5414s0051 Cagra.1013s0066 Cagra.1508s0114 Cagra.1671s0386 Cagra.5414s0050 Cagra.5862s0022 Cagra.0805s0020 Cagra.1981s0028 Cagra.0433s0004 Cagra.1317s0056
